3-deoxy-D-manno-octulosonate biosynthesis in Pseudohoeflea suaedae

Class: Carbohydrate biosynthesis. Proteins placed by automatic annotation (unreviewed entries).

Sub-pathway: 3-deoxy-D-manno-octulosonate from D-ribulose 5-phosphate
Step 2 of 3: 3-deoxy-8-phosphooctulonate synthase (EC 2.5.1.55). Genes: kdsA (E2A64_13030, A0A4R5PKR7)
  D-arabinose 5-phosphate + phosphoenolpyruvate + H2O = 3-deoxy-alpha-D-manno-2-octulosonate-8-phosphate + phosphate [RHEA:14053]
